MapMan bin: Photosynthesis > photophosphorylation > cytochrome b6/f complex > assembly > CCB cytochrome b6 maturation system (system IV) > assembly factor (CCB4)
Species: Punica granatum
Database: MapMan bin assignment (PLAZA 5.0)
Identifier: 1.1.2.9.1.4
Parent bin: Photosynthesis > photophosphorylation > cytochrome b6/f complex > assembly > CCB cytochrome b6 maturation system (system IV)

Genes assigned to this bin (1):
- PGR102G0681
